Urea cycle in Clostridium pasteurianum BC1

Class: Nitrogen metabolism. Proteins placed by automatic annotation (unreviewed entries).

Sub-pathway: L-ornithine and urea from L-arginine
Step 1 of 1: arginase (EC 3.5.3.1). Genes: Clopa_1672 (R4K0I8)
  L-arginine + H2O = urea + L-ornithine [RHEA:20569]
